Organism: Ureibacillus thermophilus. Proteins placed by automatic annotation (unreviewed entries).

Sub-pathway: FAD from FMN
Step 1 of 1: FAD synthase (EC 2.7.7.2); riboflavin kinase (EC 2.7.1.26). Genes: ribF (DKZ56_07285, A0A4P6UUU8)
  FMN + ATP + H(+) = FAD + diphosphate [RHEA:17237]
  riboflavin + ATP = FMN + ADP + H(+) [RHEA:14357]

Pathway: FAD biosynthesis (cofactor biosynthesis) in Ureibacillus thermophilus.
